Pathway: RNA polymerase - Pseudomonas hefeiensis
KEGG pathway phef03020
Organism: Pseudomonas hefeiensis (Prokaryotes > Bacteria > other Gammaproteobacteria > Pseudomonas)
Projected from a reference pathway through KEGG orthologs, so not all of it need apply to this organism.
Class: Genetic Information Processing > Transcription

Genes
- rpoB (PSH57_25955): DNA-directed RNA polymerase subunit beta [K03043; EC 2.7.7.6]
- rpoC (PSH57_25950): DNA-directed RNA polymerase subunit beta' [K03046; EC 2.7.7.6]
- rpoA (PSH57_25795): DNA-directed RNA polymerase subunit alpha [K03040; EC 2.7.7.6]
- rpoZ (PSH57_28320): DNA-directed RNA polymerase subunit omega [K03060; EC 2.7.7.6]
